AGORA2 Bacillus velezensis AS433: Sulfur metabolism
Organism: Bacillus velezensis AS433
5 reactions and 8 genes.

reaction | equation | compartment | EC | gene rule | PMID
FMN-dependent monooxygenase taurine | Reduced FMN + O2 + Taurine => Aminoacetaldehyde + FMN + Water + proton + Sulfite | cytosol | - | Bacillus_velezensis_AS433__.RAST.CDS.901 | -
Sulfite reductase | 5 proton + 3 Nicotinamide adenine dinucleotide - reduced + Sulfite => 3 Water + Hydrogen sulfide + 3 Nicotinamide adenine dinucleotide | cytosol | 1.8.99.1 | - | -
sulfite reductase (NADPH2) | 3 Water + Hydrogen sulfide + 3 Nicotinamide adenine dinucleotide phosphate <=> 5 proton + 3 Nicotinamide adenine dinucleotide phosphate - reduced + Sulfite | cytosol | 1.8.2.2 | Bacillus_velezensis_AS433__.RAST.CDS.3233 and Bacillus_velezensis_AS433__.RAST.CDS.3232 | -
AMP,sulfite:thioredoxin-disulfide oxidoreductase(adenosine-5-phosphosulfate-forming) | Water + Phosphoadenosine phosphosulfate + Reduced thioredoxin => AMP + 2 proton + hydrogenphosphate + Sulfite + Oxidized thioredoxin | cytosol | 1.8.4.10 | Bacillus_velezensis_AS433__.RAST.CDS.1643 and Bacillus_velezensis_AS433__.RAST.CDS.1643 | -
Thioredoxin Reductase (NADPH) | proton + Nicotinamide adenine dinucleotide phosphate - reduced + Oxidized thioredoxin => Nicotinamide adenine dinucleotide phosphate + Reduced thioredoxin | cytosol | 1.6.4.5, 1.8.1.9 | Bacillus_velezensis_AS433__.RAST.CDS.2257 or Bacillus_velezensis_AS433__.RAST.CDS.3086 or Bacillus_velezensis_AS433__.RAST.CDS.3391 or Bacillus_velezensis_AS433__.RAST.CDS.309 | -

Genes: Bacillus_velezensis_AS433__.RAST.CDS.1643, Bacillus_velezensis_AS433__.RAST.CDS.3233, Bacillus_velezensis_AS433__.RAST.CDS.3232, Bacillus_velezensis_AS433__.RAST.CDS.901, Bacillus_velezensis_AS433__.RAST.CDS.2257, Bacillus_velezensis_AS433__.RAST.CDS.3086, Bacillus_velezensis_AS433__.RAST.CDS.3391, Bacillus_velezensis_AS433__.RAST.CDS.309